Thiamine metabolism - Singulisphaera photorubra
KEGG pathway sing00730
Organism: Singulisphaera photorubra (Prokaryotes > Bacteria > Planctomycetota > Singulisphaera)
Derived from the reference map by orthology, which does not show that the pathway is active here.
Only part of this genome's gene assignments is listed here.
Class: Metabolism > Metabolism of cofactors and vitamins

Reactions:
* 1-Deoxy-D-xylulose 5-phosphate + Iminoglycine + Thiocarboxy-[sulfur-carrier protein] => 2-[(2R,5Z)-2-Carboxy-4-methylthiazol-5(2H)-ylidene]ethyl phosphate. 1-Deoxy-D-xylulose 5-phosphate + Iminoglycine + Thiocarboxy-[sulfur-carrier protein] <=> 2-[(2R,5Z)-2-Carboxy-4-methylthiazol-5(2H)-ylidene]ethyl phosphate + Sulfur-carrier protein + 2 H2O (R10247, EC 2.8.1.10). Catalysed by thiazole synthase: thiS (V5E97_14045).
* Aminoimidazole ribotide => 4-Amino-2-methyl-5-(phosphooxymethyl)pyrimidine. Aminoimidazole ribotide + S-Adenosyl-L-methionine <=> 4-Amino-2-methyl-5-(phosphooxymethyl)pyrimidine + 5'-Deoxyadenosine + L-Methionine + Formate + CO (R03472, EC 4.1.99.17). Catalysed by phosphomethylpyrimidine synthase: thiC (V5E97_21250).
* Thiamin monophosphate => Thiamin diphosphate. ATP + Thiamin monophosphate <=> ADP + Thiamin diphosphate (R00617, EC 2.7.4.16). Catalysed by thiamine-monophosphate kinase: V5E97_14545.
* Glycine => Iminoglycine. Glycine + Oxygen <=> Iminoglycine + Hydrogen peroxide (R07463, EC 1.4.3.19). Catalysed by glycine oxidase: thiO (V5E97_07980), thiO (V5E97_13830).
